# Polyamine metabolism > spermidine biosynthesis

Organism: Saccharum spontaneum
Source: MapMan bin assignment (PLAZA 5.0)

Polyamine metabolism > spermidine biosynthesis > S-adenosyl methionine decarboxylase (6):
- Sspon.02G0014450-1A
- Sspon.02G0014450-2C
- Sspon.02G0014450-3D
- Sspon.05G0007830-2D
- Sspon.04G0008470-3C
- Sspon.04G0008470-4D

Polyamine metabolism > spermidine biosynthesis > spermidine synthase (4):
Sspon.02G0020240-3C Sspon.02G0020240-1A Sspon.02G0020240-2B Sspon.02G0020240-4D

Polyamine metabolism > spermidine biosynthesis > spermine synthase (8):
Sspon.04G0020180-4D Sspon.04G0020180-2B Sspon.04G0014090-1A Sspon.04G0020180-3C Sspon.08G0008390-2B Sspon.04G0020180-1A Sspon.08G0008390-1A Sspon.08G0008390-3D

Polyamine metabolism > spermidine biosynthesis > thermospermine synthase (4):
- Sspon.02G0013750-1A
- Sspon.02G0013750-2B
- Sspon.02G0013750-3C
- Sspon.02G0013750-4D

Identifier: 8.2
Parent bin: Polyamine metabolism
Child terms with annotated genes: Polyamine metabolism > spermidine biosynthesis > S-adenosyl methionine decarboxylase (6); Polyamine metabolism > spermidine biosynthesis > spermidine synthase (4); Polyamine metabolism > spermidine biosynthesis > spermine synthase (8); Polyamine metabolism > spermidine biosynthesis > thermospermine synthase (4)
